Pentose phosphate pathway in Azoarcus KH32C

Genome GCF_000349945.1 (Betaproteobacteria); 6 of 8 orthologous groups present.

- Zwf, Glucose-6-phosphate dehydrogenase (COG0364; EC 1.1.1.49): AZKH_RS13290 (WP_015436299.1, 486 aa), AZKH_RS13430 (WP_015436326.1, 490 aa)
- Pgl, 6-phosphogluconolactonase (COG0363; EC 3.1.1.31): AZKH_RS13425 (WP_015436325.1, 246 aa)
- Rpe, Ribulose-5-phosphate 3-epimerase (COG0036; EC 5.1.3.1): AZKH_RS18210 (WP_015437262.1, 231 aa)
- RpiA, Ribose 5-phosphate isomerase A (COG0120; EC 5.3.1.6): AZKH_RS04880 (WP_015434631.1, 222 aa)
- TktA, Transketolase (COG0021; EC 2.2.1.1): AZKH_RS04830 (WP_015434621.1, 677 aa), AZKH_RS23945 (WP_015451883.1, 685 aa), AZKH_RS25855 (WP_015452268.1, 659 aa)
- TalB, Transaldolase (COG0176; EC 2.2.1.2): AZKH_RS16140 (WP_015436857.1, 359 aa)
Not found in this genome: Gnd (COG0362), RpiB (COG0698)
